Fatty acid beta-oxidation in Prosthecobacter debontii

Class: Lipid metabolism. Proteins placed by automatic annotation (unreviewed entries).

Member: 3-hydroxyacyl-CoA dehydrogenase (EC 1.1.1.35). Genes: SAMN02745166_03805 (A0A1T4YNR3)
  a (3S)-3-hydroxyacyl-CoA + NAD(+) = a 3-oxoacyl-CoA + NADH + H(+) [RHEA:22432]
